Burkholderia contaminans CH-1
=============================

Carbohydrate-active enzymes of this genome, by CAZy family (locus or protein name [GenBank protein]).
Taxonomy ID: 488447
Lineage: cellular organisms; Bacteria; Pseudomonadati; Pseudomonadota; Betaproteobacteria; Burkholderiales; Burkholderiaceae; Burkholderia; Burkholderia cepacia complex
Glycoside Hydrolases (GH) in 52 proteins; GlycosylTransferases (GT) in 84 proteins; Polysaccharide Lyases (PL) in 2 proteins; Carbohydrate Esterases (CE) in 6 proteins; Auxiliary Activitys (AA) in 1 proteins; Carbohydrate-Binding Modules (CBM) in 12 proteins

GH2 (1): BCCH1_16610 [BBA39240.1]
GH3 (3): BCCH1_74200 [BBA44916.1]; BCCH1_40300 (NagZ) [BBA41568.1]; BCCH1_16750 (BglB) [BBA39254.1]
GH8 (1): BCCH1_42960 [BBA41828.1]
GH13 (2): BCCH1_70180 [BBA44514.1]; BCCH1_70230 [BBA44519.1]
GH15 (1): BCCH1_54140 [BBA42919.1]
GH18 (1): BCCH1_73190 [BBA44815.1]
GH18+CBM5+CBM5 (1): BCCH1_46130 [BBA42138.1]
GH19 (1): BCCH1_18780 [BBA39457.1]
GH20 (1): BCCH1_59200 [BBA43420.1]
GH23 (5): BCCH1_04920 [BBA38076.1]; BCCH1_61540 [BBA43654.1]; BCCH1_38360 [BBA41383.1]; BCCH1_41080 [BBA41642.1]; BCCH1_05350 [BBA38119.1]
GH23+CBM50+CBM50 (1): BCCH1_42120 [BBA41746.1]
GH24 (1): BCCH1_33690 [BBA40926.1]
GH31 (1): BCCH1_17060 [BBA39285.1]
GH32 (1): BCCH1_15940 (SacC) [BBA39173.1]
GH37 (1): BCCH1_08780 (TreA) [BBA38459.1]
GH42 (1): BCCH1_00370 (Lacz2) [BBA37627.1]
GH68 (1): BCCH1_15930 (SacB) [BBA39172.1]
GH71 (1): BCCH1_27450 [BBA40320.1]
GH73 (1): BCCH1_61360 (FlgJ) [BBA43636.1]
GH74 (1): BCCH1_00860 [BBA37676.1]
GH77 (1): BCCH1_70220 [BBA44518.1]
GH87 (2): BCCH1_16660 [BBA39245.1]; BCCH1_08360 [BBA38418.1]
GH92 (3): BCCH1_65590 [BBA44056.1]; BCCH1_26970 [BBA40272.1]; BCCH1_26960 [BBA40271.1]
GH102 (1): BCCH1_34130 [BBA40970.1]
GH103 (1): BCCH1_39450 [BBA41485.1]
GH114 (1): BCCH1_73180 [BBA44814.1]
GH166 (1): BCCH1_69430 [BBA44439.1]
GH176 (1): BCCH1_08080 [BBA38390.1]
GHnc (6): BCCH1_42690 [BBA41801.1]; BCCH1_09000 [BBA38481.1]; BCCH1_29700 [BBA40540.1]; BCCH1_80730 [BBA45562.1]; BCCH1_21630 (Hpa2) [BBA39740.1]; BCCH1_48920 [BBA42417.1]
GHnc+CE21 (1): BCCH1_69360 (PelA) [BBA44432.1]
GHnc+GH13 (1): BCCH1_70170 (GlgE) [BBA44513.1]
GT1 (3): BCCH1_05980 [BBA38182.1]; BCCH1_21820 [BBA39759.1]; BCCH1_47590 [BBA42284.1]
GT2 (16): BCCH1_58540 [BBA43355.1]; BCCH1_53950 [BBA42900.1]; BCCH1_48580 [BBA42383.1]; BCCH1_36640 [BBA41215.1]; BCCH1_20510 [BBA39628.1]; BCCH1_36650 (fragment) [BBA41216.1]; BCCH1_67790 [BBA44276.1]; BCCH1_17690 (HmsR) [BBA39348.1]; BCCH1_74710 [BBA44966.1]; BCCH1_74760 [BBA44971.1]; BCCH1_06000 [BBA38184.1]; BCCH1_43010 (BcsA) [BBA41833.1]; BCCH1_53960 [BBA42901.1]; BCCH1_37590 (fragment) [BBA41307.1]; BCCH1_01290 [BBA37719.1]; BCCH1_37900 [BBA41338.1]
GT2+GH26 (1): BCCH1_09070 [BBA38488.1]
GT2+GT2+GT4 (1): BCCH1_36550 [BBA41206.1]
GT4 (21): BCCH1_16730 [BBA39252.1]; BCCH1_74670 [BBA44962.1]; BCCH1_40550 [BBA41589.1]; BCCH1_37810 [BBA41329.1]; BCCH1_16530 [BBA39232.1]; BCCH1_27430 [BBA40318.1]; BCCH1_48840 [BBA42409.1]; BCCH1_69410 (PelF) [BBA44437.1]; BCCH1_30860 [BBA40655.1]; BCCH1_37800 [BBA41328.1]; BCCH1_27410 [BBA40316.1]; BCCH1_74740 [BBA44969.1]; BCCH1_53590 [BBA42864.1]; BCCH1_37890 [BBA41337.1]; BCCH1_20470 [BBA39624.1]; BCCH1_36490 (fragment) [BBA41200.1]; BCCH1_66830 [BBA44180.1]; BCCH1_20480 [BBA39625.1]; BCCH1_28360 [BBA40411.1]; BCCH1_37820 (WbaD) [BBA41330.1]; BCCH1_16630 [BBA39242.1]
GT4+GT4 (1): BCCH1_19060 [BBA39484.1]
GT4+GT4+GT4 (1): BCCH1_37770 [BBA41325.1]
GT4+GTnc (1): BCCH1_30680 [BBA40637.1]
GT9 (7): BCCH1_53990 [BBA42904.1]; BCCH1_37930 (WaaC) [BBA41341.1]; BCCH1_74780 [BBA44973.1]; BCCH1_53980 [BBA42903.1]; BCCH1_74750 [BBA44970.1]; BCCH1_38710 (Waac2) [BBA41417.1]; BCCH1_57080 (WaaF) [BBA43210.1]
GT19 (1): BCCH1_50170 (LpxB) [BBA42539.1]
GT20 (3): BCCH1_14130 (Otsα-1) [BBA38992.1]; BCCH1_54640 (OtsA) [BBA42967.1]; BCCH1_40530 (OtsA) [BBA41587.1]
GT21 (2): BCCH1_05150 [BBA38099.1]; BCCH1_40650 [BBA41599.1]
GT25 (1): BCCH1_65740 [BBA44071.1]
GT28 (2): BCCH1_34380 (MurG) [BBA40990.1]; BCCH1_05900 [BBA38174.1]
GT30 (1): BCCH1_37950 (KdtA) [BBA41343.1]
GT41 (3): BCCH1_30740 [BBA40643.1]; BCCH1_30760 [BBA40645.1]; BCCH1_30750 [BBA40644.1]
GT51 (8): BCCH1_05480 (PbpC) [BBA38132.1]; BCCH1_34910 (MtgA) [BBA41042.1]; BCCH1_15040 [BBA39083.1]; BCCH1_02380 [BBA37827.1]; BCCH1_49570 [BBA42479.1]; BCCH1_32350 (MrcA) [BBA40794.1]; BCCH1_04230 [BBA38007.1]; BCCH1_12260 [BBA38805.1]
GT83 (1): BCCH1_48550 [BBA42380.1]
GT104 (1): BCCH1_40330 [BBA41571.1]
GT107+GT107 (1): BCCH1_36480 (fragment) [BBA41199.1]
GT119 (2): BCCH1_34370 (FtsW) [BBA40989.1]; BCCH1_62320 (MrdB) [BBA43732.1]
GT121 (2): BCCH1_53970 [BBA42902.1]; BCCH1_81160 [BBA45605.1]
GTnc (2): BCCH1_20500 [BBA39627.1]; BCCH1_66820 [BBA44179.1]
PL5 (1): BCCH1_74000 [BBA44896.1]
PL7 (1): BCCH1_21940 [BBA39771.1]
CE4 (1): BCCH1_49780 [BBA42500.1]
CE4+GH153 (1): BCCH1_17680 (HmsF) [BBA39347.1]
CE9 (1): BCCH1_59240 (NagA) [BBA43424.1]
CE11 (2): BCCH1_36710 (WcbS) [BBA41222.1]; BCCH1_34450 (LpxC) [BBA40997.1]
AA10 (1): BCCH1_73200 [BBA44816.1]
CBM32 (1): BCCH1_06070 [BBA38191.1]
CBM48+GH13 (3): BCCH1_70190 (GlgB) [BBA44515.1]; BCCH1_70200 [BBA44516.1]; BCCH1_70210 [BBA44517.1]
CBM50 (6): BCCH1_42420 [BBA41775.1]; BCCH1_12520 [BBA38831.1]; BCCH1_48790 [BBA42404.1]; BCCH1_48180 [BBA42343.1]; BCCH1_11790 [BBA38759.1]; BCCH1_19690 [BBA39547.1]